# RNA processing > RNA surveillance > mRNA deadenylation-dependent decay > exoribonuclease (SOV)

Organism: Acer truncatum
Source: MapMan bin assignment (PLAZA 5.0)

Genes assigned to this bin (1):
- Atru.chr13.1405

Identifier: 16.4.2.7
Parent bin: RNA processing > RNA surveillance > mRNA deadenylation-dependent decay
